Organism: Marinigracilibium pacificum. Proteins placed by automatic annotation (unreviewed entries).

Sub-pathway: prephenate from chorismate
Step 1 of 1: chorismate mutase (EC 5.4.99.5); prephenate dehydratase (EC 4.2.1.51). Genes: pheA (HH304_00945, A0A848IRH0)
  chorismate = prephenate [RHEA:13897]
  prephenate + H(+) = 3-phenylpyruvate + CO2 + H2O [RHEA:21648]

Pathway: prephenate biosynthesis (metabolic intermediate biosynthesis) in Marinigracilibium pacificum.
